Ribosome 50S subunit in Frederiksenia canicola HPA 21

Genome GCF_011455495.1 (Gammaproteobacteria); 33 of 33 orthologous groups present.

- RplA, Ribosomal protein L1 (COG0081): A4G17_RS02060 (WP_123957010.1, 229 aa)
- RplB, Ribosomal protein L2 (COG0090): A4G17_RS02865 (WP_123957335.1, 273 aa)
- RplC, Ribosomal protein L3 (COG0087): A4G17_RS02850 (WP_123957338.1, 208 aa)
- RplD, Ribosomal protein L4 (COG0088): A4G17_RS02855 (WP_123957337.1, 200 aa)
- RplE, Ribosomal protein L5 (COG0094): A4G17_RS02910 (WP_123957330.1, 179 aa)
- RplF, Ribosomal protein L6P/L9E (COG0097): A4G17_RS02925 (WP_123957327.1, 177 aa)
- RplI, Ribosomal protein L9 (COG0359): A4G17_RS05170 (WP_123957141.1, 149 aa)
- RplJ, Ribosomal protein L10 (COG0244): A4G17_RS02040 (WP_123957007.1, 163 aa)
- RplK, Ribosomal protein L11 (COG0080): A4G17_RS02065 (WP_123957011.1, 142 aa)
- RplL, Ribosomal protein L7/L12 (COG0222): A4G17_RS02035 (WP_123957006.1, 122 aa)
- RplM, Ribosomal protein L13 (COG0102): A4G17_RS08330 (WP_123956046.1, 142 aa)
- RplN, Ribosomal protein L14 (COG0093): A4G17_RS02900 (WP_005711998.1, 123 aa)
- RplO, Ribosomal protein L15 (COG0200): A4G17_RS02945 (WP_123957325.1, 144 aa)
- RplP, Ribosomal protein L16/L10AE (COG0197): A4G17_RS02885 (WP_123957333.1, 136 aa)
- RplQ, Ribosomal protein L17 (COG0203): A4G17_RS02980 (WP_123957319.1, 129 aa)
- RplR, Ribosomal protein L18 (COG0256): A4G17_RS02930 (WP_123957326.1, 117 aa)
- RplS, Ribosomal protein L19 (COG0335): A4G17_RS02835 (WP_123957340.1, 116 aa)
- RplT, Ribosomal protein L20 (COG0292): A4G17_RS09470 (WP_005714486.1, 117 aa)
- RplU, Ribosomal protein L21 (COG0261): A4G17_RS01250 (WP_123956865.1, 103 aa)
- RplV, Ribosomal protein L22 (COG0091): A4G17_RS02875 (WP_007526132.1, 110 aa)
- RplW, Ribosomal protein L23 (COG0089): A4G17_RS02860 (WP_123957336.1, 101 aa)
- RplX, Ribosomal protein L24 (COG0198): A4G17_RS02905 (WP_123957331.1, 103 aa)
- RplY, Ribosomal protein L25 (general stress protein Ctc) (COG1825): A4G17_RS08925 (WP_123955937.1, 95 aa)
- RpmA, Ribosomal protein L27 (COG0211): A4G17_RS01255 (WP_123956866.1, 85 aa)
- RpmB, Ribosomal protein L28 (COG0227): A4G17_RS01345 (WP_006251446.1, 78 aa)
- RpmC, Ribosomal protein L29 (COG0255): A4G17_RS02890 (WP_005706394.1, 63 aa)
- RpmD, Ribosomal protein L30/L7E (COG1841): A4G17_RS02940 (WP_005599315.1, 59 aa)
- RpmE, Ribosomal protein L31 (COG0254): A4G17_RS04255 (WP_123957491.1, 88 aa), A4G17_RS06210 (WP_123956433.1, 70 aa)
- RpmF, Ribosomal protein L32 (COG0333): A4G17_RS03690 (WP_121124072.1, 56 aa)
- RpmG, Ribosomal protein L33 (COG0267): A4G17_RS01340 (WP_077464092.1, 56 aa)
- RpmH, Ribosomal protein L34 (COG0230): A4G17_RS01320 (WP_005599701.1, 44 aa)
- RpmI, Ribosomal protein L35 (COG0291): A4G17_RS09475 (WP_005596065.1, 65 aa)
- RpmJ, Ribosomal protein L36 (COG0257): A4G17_RS02955 (WP_123957323.1, 37 aa), A4G17_RS04260 (WP_123957492.1, 41 aa)
